tRNA methylation (yeast) in Penicillium steckii
Subsystem of Psteckii (Penicillium-GEMs), a genome-scale metabolic model of Penicillium steckii. It holds 9 reactions and 10 genes.
The model file names no subsystems; reactions are grouped by the subsystem or pathway that their identifiers have in BiGG, VMH, KEGG or MetaCyc, so a group may be only a fragment of its pathway.

reaction | equation | compartment | EC | gene rule | PMID
no name ENZRXN-19188 | a uridine44 in tRNAser + S-adenosyl-L-methionine => a 2'-O-methyluridine44 in tRNAser + H+ + S-adenosyl-L-homocysteine | CCO-CYTOSOL | - | PENSP13T00000003458 | -
no name ENZRXN-19323 | S-adenosyl-L-methionine + an adenine58 in tRNA => an N1-methyladenine58 in tRNA + H+ + S-adenosyl-L-homocysteine | CCO-CYTOSOL | - | (PENSP13T00000007259) and (PENSP13T00000000746) | -
no name ENZRXN-21790 | S-adenosyl-L-methionine + guanine37 in tRNAPhe => an N1-methylguanine37 in tRNAPhe + H+ + S-adenosyl-L-homocysteine | CCO-CYTOSOL | - | PENSP13T00000004648 | -
no name RXN-11581 | a guanosine2922 in 27S pre-rRNA + S-adenosyl-L-methionine => H+ + S-adenosyl-L-homocysteine + a 2-O-methylguanosine2922 in 27S pre-rRNA | CCO-CYTOSOL | - | PENSP13T00000006560 | -
no name ENZRXN-19192 | S-adenosyl-L-methionine + a guanine10 in tRNA => an N2-methylguanine10 in tRNA + H+ + S-adenosyl-L-homocysteine | CCO-CYTOSOL | - | (PENSP13T00000003093) and (PENSP13T00000001040) | -
no name ENZRXN-18375 | S-adenosyl-L-methionine + a guanosine34 in tRNA => H+ + S-adenosyl-L-homocysteine + a 2'-O-methylguanosine34 in tRNA | CCO-CYTOSOL | - | PENSP13T00000002958 | -
no name ENZRXN-19195 | S-adenosyl-L-methionine + a guanine26 in tRNA => S-adenosyl-L-homocysteine + H+ + an N2-methylguanine26 in tRNA | CCO-CYTOSOL | - | PENSP13T00000000177 | -
no name ENZRXN-19193 | S-adenosyl-L-methionine + an N2-methylguanine26 in tRNA => S-adenosyl-L-homocysteine + H+ + an N2dimethylguanine26 in tRNA | CCO-CYTOSOL | - | PENSP13T00000000177 | -
no name ENZRXN-18376 | a cytosine34 in tRNA precursor + S-adenosyl-L-methionine => S-adenosyl-L-homocysteine + H+ + a 5 methylcytosine34 in tRNA precursor | CCO-CYTOSOL | - | PENSP13T00000008962 | -

Genes: PENSP13T00000003458, PENSP13T00000007259, PENSP13T00000000746, PENSP13T00000004648, PENSP13T00000006560, PENSP13T00000003093, PENSP13T00000001040, PENSP13T00000000177, PENSP13T00000002958, PENSP13T00000008962